Murein Recycling in Cohaesibacter marisflavi CGMCC 1 9157
Subsystem of EMBL GEMs Cohaesibacter marisflavi CGMCC 1 9157, a genome-scale metabolic model of Cohaesibacter marisflavi CGMCC 1 9157. It holds 24 reactions and 21 genes.
The model file names no subsystems; reactions are grouped by the subsystem or pathway that their identifiers have in BiGG, VMH, KEGG or MetaCyc, so a group may be only a fragment of its pathway.

1. Murein D,D-endopeptidase (murein5px4p) (periplasm)
   H2O + Two disacharide linked murein units, pentapeptide crosslinked tetrapeptide (A2pm->D-ala) (middle of chain) => Two linked disacharide pentapeptide and tetrapeptide murein units (uncrosslinked, middle of chain)  (periplasm)
   Genes: WP_090072619.1

2. Murein D,D-endopeptidase (murein4px4px4p) (periplasm)
   H2O + Three disacharide linked murein units (tetrapeptide crosslinked tetrapeptide (A2pm->D-ala) & tetrapeptide corsslinked tetrapeptide (A2pm->D-ala)) (middle of chain) => Three disacharide linked murein units (tetrapeptide crosslinked tetrapeptide (A2pm->D-ala), one uncrosslinked tetrapaptide) (middle of chain)  (periplasm)
   Genes: WP_090072619.1

3. Murein lytic transglycosylase (murein4px4p4p) (periplasm)
   Three disacharide linked murein units (tetrapeptide crosslinked tetrapeptide (A2pm->D-ala), one uncrosslinked tetrapaptide) (middle of chain) => N-Acetyl-D-glucosamine(anhydrous)N-Acetylmuramyl-tetrapeptide + Two disacharide linked murein units, tetrapeptide corsslinked tetrapeptide (A2pm->D-ala) (middle of chain)  (periplasm)
   Genes: WP_090072342.1 or WP_090072833.1 or WP_090074930.1

4. N-Acetyl-D-glucosamine(anhydrous)N-Acetylmuramyl-tetrapeptide amidase (periplasm)
   N-Acetyl-D-glucosamine(anhydrous)N-Acetylmuramyl-tetrapeptide + H2O => L-alanine-D-glutamate-meso-2,6-diaminoheptanedioate-D-alanine + N-Acetyl-D-glucosamine(anhydrous)N-Acetylmuramic acid  (periplasm)
   Genes: WP_090071675.1

5. Tetrapeptide (LalaDgluMdapDala) transport via ABC system (periplasm)
   ATP [cytosol] + H2O [cytosol] + L-alanine-D-glutamate-meso-2,6-diaminoheptanedioate-D-alanine [periplasm] => L-alanine-D-glutamate-meso-2,6-diaminoheptanedioate-D-alanine [cytosol] + ADP [cytosol] + H+ [cytosol] + Phosphate [cytosol]
   Genes: (WP_090068574.1 and WP_090069251.1 and WP_090069254.1 and WP_090069256.1 and WP_090069509.1) or (WP_090068574.1 and WP_090069251.1 and WP_090069254.1 and WP_090069256.1 and WP_090074788.1)

6. Tetrapeptide L,D-carboxypeptidase
   L-alanine-D-glutamate-meso-2,6-diaminoheptanedioate-D-alanine + H2O => L-alanine-D-glutamate-meso-2,6-diaminoheptanedioate + D-Alanine  (cytosol)

7. UDP-N-acetylmuramate:L-alanyl-gamma-D-glutamyl-meso-diaminopimelate ligase
   L-alanine-D-glutamate-meso-2,6-diaminoheptanedioate + ATP + UDP-N-acetylmuramate => ADP + H+ + Phosphate + UDP-N-acetylmuramoyl-L-alanyl-D-gamma-glutamyl-meso-2,6-diaminopimelate  (cytosol)

8. GlcNAc-anhMurNAc tetrapeptide transport in via proton symport (periplasm)
   N-Acetyl-D-glucosamine(anhydrous)N-Acetylmuramyl-tetrapeptide [periplasm] + H+ [periplasm] => N-Acetyl-D-glucosamine(anhydrous)N-Acetylmuramyl-tetrapeptide [cytosol] + H+ [cytosol]

9. N-Acetyl-D-glucosamine(anhydrous)N-Acetylmuramyl-tetrapeptide amidase
   N-Acetyl-D-glucosamine(anhydrous)N-Acetylmuramyl-tetrapeptide + H2O => L-alanine-D-glutamate-meso-2,6-diaminoheptanedioate-D-alanine + N-Acetyl-D-glucosamine(anhydrous)N-Acetylmuramic acid  (cytosol)
   Genes: WP_090074196.1

10. N-Acetyl-D-glucosamine(anhydrous)N-Acetylmuramyl beta -1,4-N-acetylglucosaminidase
   N-Acetyl-D-glucosamine(anhydrous)N-Acetylmuramic acid + H2O => N-Acetyl-D-glucosamine + 1,6-anhydrous-N-Acetylmuramate  (cytosol)
   Genes: WP_090070861.1

11. N-acetylglucosamine kinase, EC 2.7.1.59
   N-Acetyl-D-glucosamine + ATP => N-Acetyl-D-glucosamine 6-phosphate + ADP + H+  (cytosol)
   Genes: WP_090075228.1

12. 1,6-anhydrous-N-Acetylmuramate kinase
   1,6-anhydrous-N-Acetylmuramate + ATP + H2O => N-acetylmuramate 6-phosphate + ADP + H+  (cytosol)
   Genes: WP_090072192.1

13. N-Acetyl-D-glucosamine(anhydrous)N-Acetylmuramyl-tetrapeptide beta -1,4-N-acetylglucosaminidase
   N-Acetyl-D-glucosamine(anhydrous)N-Acetylmuramyl-tetrapeptide + H2O => N-Acetyl-D-glucosamine + 1,6-anhydrous-N-Acetylmuramyl-tetrapeptide  (cytosol)
   Genes: WP_090070861.1

14. Anhydrous-N-Acetylmuramyl-tetrapeptide amidase
   1,6-anhydrous-N-Acetylmuramyl-tetrapeptide + H2O => L-alanine-D-glutamate-meso-2,6-diaminoheptanedioate-D-alanine + 1,6-anhydrous-N-Acetylmuramate  (cytosol)
   Genes: WP_090074196.1

15. Murein D,D-endopeptidase (murein4px4p) (periplasm)
   H2O + Two disacharide linked murein units, tetrapeptide corsslinked tetrapeptide (A2pm->D-ala) (middle of chain) => Two linked disacharide tetrapeptide murein units (uncrosslinked, middle of chain)  (periplasm)
   Genes: WP_090072619.1

16. Murein lytic transglycosylase (murein4p4p) (periplasm)
   Two linked disacharide tetrapeptide murein units (uncrosslinked, middle of chain) => 2 N-Acetyl-D-glucosamine(anhydrous)N-Acetylmuramyl-tetrapeptide  (periplasm)
   Genes: WP_090072342.1 or WP_090072833.1 or WP_090074930.1

17. Murein L,D-endopeptidase (murein3px3p) (periplasm)
   H2O + Two disacharide linked murein units, tripeptide crosslinked tripeptide (A2pm->A2pm) (middle of chain) => Two linked disacharide tripeptide murein units (uncrosslinked, middle of chain)  (periplasm)
   Genes: WP_090069697.1 or WP_090070567.1 or WP_090071256.1 or WP_090071386.1 or WP_090071667.1 or WP_090073849.1

18. Murein lytic transglycosylase (murein3p3p) (periplasm)
   Two linked disacharide tripeptide murein units (uncrosslinked, middle of chain) => 2 N-Acetyl-D-glucosamine(anhydrous)N-Acetylmuramyl-tripeptide  (periplasm)
   Genes: WP_090072342.1 or WP_090072833.1 or WP_090074930.1

19. GlcNAc-anhMurNAc tripeptide transport in via proton symport (periplasm)
   N-Acetyl-D-glucosamine(anhydrous)N-Acetylmuramyl-tripeptide [periplasm] + H+ [periplasm] => N-Acetyl-D-glucosamine(anhydrous)N-Acetylmuramyl-tripeptide [cytosol] + H+ [cytosol]

20. N-Acetyl-D-glucosamine(anhydrous)N-Acetylmuramyl-tripeptide amidase
   N-Acetyl-D-glucosamine(anhydrous)N-Acetylmuramyl-tripeptide + H2O => L-alanine-D-glutamate-meso-2,6-diaminoheptanedioate + N-Acetyl-D-glucosamine(anhydrous)N-Acetylmuramic acid  (cytosol)
   Genes: WP_090074196.1

21. N-Acetyl-D-glucosamine(anhydrous)N-Acetylmuramyl-tripeptide beta -1,4-N-acetylglucosaminidase
   N-Acetyl-D-glucosamine(anhydrous)N-Acetylmuramyl-tripeptide + H2O => N-Acetyl-D-glucosamine + 1,6-anhydrous-N-Acetylmuramyl-tripeptide  (cytosol)
   Genes: WP_090070861.1

22. Anhydrous-N-Acetylmuramyl-tripeptide amidase
   1,6-anhydrous-N-Acetylmuramyl-tripeptide + H2O => L-alanine-D-glutamate-meso-2,6-diaminoheptanedioate + 1,6-anhydrous-N-Acetylmuramate  (cytosol)
   Genes: WP_090074196.1

23. Murein L,D-endopeptidase (murein5px3p) (periplasm)
   H2O + Two disacharide linked murein units, pentapeptide corsslinked tripeptide (A2pm->A2pm) (middle of chain) => Two linked disacharide pentapeptide and tripeptide murein units (uncrosslinked, middle of chain)  (periplasm)
   Genes: WP_090069697.1 or WP_090070567.1 or WP_090071256.1 or WP_090071386.1 or WP_090071667.1 or WP_090073849.1

24. Murein lytic transglycosylase (murein4p3p) (periplasm)
   Two linked disacharide tetrapeptide and tripeptide murein units (uncrosslinked, middle of chain) => N-Acetyl-D-glucosamine(anhydrous)N-Acetylmuramyl-tripeptide + N-Acetyl-D-glucosamine(anhydrous)N-Acetylmuramyl-tetrapeptide  (periplasm)
   Genes: WP_090072342.1 or WP_090072833.1 or WP_090074930.1

Genes: WP_090068574.1, WP_090069251.1, WP_090069254.1, WP_090069256.1, WP_090069509.1, WP_090074788.1, WP_090075228.1, WP_090074196.1, WP_090070861.1, WP_090071675.1, WP_090072192.1, WP_090072619.1, WP_090069697.1, WP_090070567.1, WP_090071256.1, WP_090071386.1, WP_090071667.1, WP_090073849.1, WP_090072342.1, WP_090072833.1, WP_090074930.1